A KEGG organism pathway
Organism: Tabrizicola piscis (Prokaryotes > Bacteria > Alphaproteobacteria > Tabrizicola)
Genes are placed on KEGG's reference pathway by orthology. The organism may not use every step.

[Reaction sequence 1]
Step 1: D-Glucose 1-phosphate => dTDP-glucose. dTTP + D-Glucose 1-phosphate <=> Diphosphate + dTDP-glucose (R02328, EC 2.7.7.24). Catalysed by glucose-1-phosphate thymidylyltransferase: rfbA (EI545_09435).
Step 2: dTDP-glucose => dTDP-4-oxo-6-deoxy-D-glucose. dTDP-glucose <=> dTDP-4-oxo-6-deoxy-D-glucose + H2O (R06513, EC 4.2.1.46). Catalysed by dTDP-glucose 4,6-dehydratase: rfbB (EI545_09425).
Step 3: dTDP-4-oxo-6-deoxy-D-glucose <=> dTDP-4-dehydro-beta-L-rhamnose (R06514, EC 5.1.3.13). Catalysed by dTDP-4-dehydrorhamnose 3,5-epimerase: rfbC (EI545_09420).
Step 4: dTDP-4-dehydro-beta-L-rhamnose => dTDP-L-rhamnose. dTDP-L-rhamnose + NADP+ <=> dTDP-4-dehydro-beta-L-rhamnose + NADPH + H+ (R02777, EC 1.1.1.133). Catalysed by dTDP-4-dehydrorhamnose reductase: rfbD (EI545_09430).

[Reaction sequence 2]
Step 1: GDP-mannose => GDP-4-dehydro-6-deoxy-D-mannose. GDP-mannose <=> GDP-4-dehydro-6-deoxy-D-mannose + H2O (R00888, EC 4.2.1.47). Catalysed by GDPmannose 4,6-dehydratase: gmd (EI545_16090).
Step 2: GDP-4-dehydro-6-deoxy-D-mannose => GDP-L-fucose. GDP-L-fucose + NADP+ <=> GDP-4-dehydro-6-deoxy-D-mannose + NADPH + H+ (R05692, EC 1.1.1.271). Catalysed by GDP-L-fucose synthase: EI545_16095.

[Reaction sequence 3 (genes listed for only part of it)]
Step 1: D-Ribulose 5-phosphate <=> D-Arabinose 5-phosphate. D-Arabinose 5-phosphate <=> D-Ribulose 5-phosphate (R01530, EC 5.3.1.13). Catalysed by arabinose-5-phosphate isomerase: EI545_10435.
Step 2: D-Arabinose 5-phosphate => 3-Deoxy-D-manno-octulosonate 8-phosphate. 3-Deoxy-D-manno-octulosonate 8-phosphate + Orthophosphate <=> Phosphoenolpyruvate + D-Arabinose 5-phosphate + H2O (R03254, EC 2.5.1.55). Catalysed by 2-dehydro-3-deoxyphosphooctonate aldolase (KDO 8-P synthase): EI545_01980.
Step 3: 3-Deoxy-D-manno-octulosonate 8-phosphate => 3-Deoxy-D-manno-octulosonate. Reaction R03350. No gene is listed for this step.
Step 4: 3-Deoxy-D-manno-octulosonate => CMP-3-deoxy-D-manno-octulosonate. CTP + 3-Deoxy-D-manno-octulosonate <=> Diphosphate + CMP-3-deoxy-D-manno-octulosonate (R03351, EC 2.7.7.38). Catalysed by 3-deoxy-manno-octulosonate cytidylyltransferase (CMP-KDO synthetase): EI545_10490.

[Further reactions]
- UDP-glucose => UDP-glucuronate. UDP-glucose + H2O + 2 NAD+ <=> UDP-glucuronate + 2 NADH + 2 H+ (R00286, EC 1.1.1.22). Catalysed by UDPglucose 6-dehydrogenase: EI545_05835.
- UDP-N-acetyl-alpha-D-glucosamine => N-Acetyl-D-mannosamine. UDP-N-acetyl-alpha-D-glucosamine + H2O <=> N-Acetyl-D-mannosamine + UDP (R00414, EC 3.2.1.183). Catalysed by UDP-N-acetylglucosamine 2-epimerase (hydrolysing): neuC (EI545_04040).
- UDP-N-acetyl-alpha-D-glucosamine => UDP-N-acetyl-2-amino-2-deoxy-D-glucuronate. UDP-N-acetyl-alpha-D-glucosamine + 2 NAD+ + H2O <=> UDP-N-acetyl-2-amino-2-deoxy-D-glucuronate + 2 NADH + 2 H+ (R00421, EC 1.1.1.136). Catalysed by UDP-N-acetyl-D-glucosamine dehydrogenase: EI545_14760.
- D-Mannose 1-phosphate <=> GDP-mannose. GTP + D-Mannose 1-phosphate <=> Diphosphate + GDP-mannose (R00885, EC 2.7.7.13). Catalysed by mannose-1-phosphate guanylyltransferase / mannose-6-phosphate isomerase: EI545_17765.
- D-Glucose 1-phosphate <=> UDP-glucose. UTP + D-Glucose 1-phosphate <=> Diphosphate + UDP-glucose (R00289, EC 2.7.7.9). Catalysed by UTP--glucose-1-phosphate uridylyltransferase: EI545_04380, galU (EI545_10485).
- N-Acetyl-alpha-D-glucosamine 1-phosphate => UDP-N-acetyl-alpha-D-glucosamine. UTP + N-Acetyl-alpha-D-glucosamine 1-phosphate <=> Diphosphate + UDP-N-acetyl-alpha-D-glucosamine (R00416, EC 2.7.7.23). Catalysed by bifunctional UDP-N-acetylglucosamine pyrophosphorylase / glucosamine-1-phosphate N-acetyltransferase: glmU (EI545_03585).

Name of this pathway: O-Antigen nucleotide sugar biosynthesis - Tabrizicola piscis
KEGG pathway taw00541
Class: Metabolism > Glycan biosynthesis and metabolism

[Modules complete in this genome]
- dTDP-L-Rha biosynthesis, Glc-1P => dTDP-L-Rha (M00793)
- GDP-L-Fuc biosynthesis, GDP-Man => GDP-L-Fuc (M01016)
